Pyruvate metabolism in Emergencia timonensis DSM 101844
Subsystem of AGORA2 Emergencia timonensis DSM 101844, a genome-scale metabolic model of Emergencia timonensis DSM 101844, version 2.01. It holds 18 reactions and 38 genes.

reaction | equation | compartment | EC | gene rule | PMID
AACGLYDH: aldehyde dehydrogenase (aminoacetaldehyde, nad[c]) | Aminoacetaldehyde + Water + Nicotinamide adenine dinucleotide <-> Glycine + 2 proton + Nicotinamide adenine dinucleotide - reduced | cytosol | 1.2.1.3 | BN6539_RS08510 or BN6539_RS10505 or BN6539_RS12370 | -
ACALD: acetaldehyde dehydrogenase (acetylating) | Acetaldehyde + Coenzyme A + Nicotinamide adenine dinucleotide <-> Acetyl-CoA + proton + Nicotinamide adenine dinucleotide - reduced | cytosol | 1.2.1.10 | BN6539_RS07395 or BN6539_RS17010 or BN6539_RS15160 | -
ACCOACL: Acetyl-CoA:carbon-dioxide ligase (ADP-forming) | Acetyl-CoA + Carboxybiotin-carboxyl-carrier protein -> Holocarboxylase (biotin covalent bound to Lys residue of apoC) + Malonyl-CoA | cytosol | 6.4.1.2 | BN6539_RS08455 and accD | -
POR4: Pyruvate-flavodoxin oxidoreductase (EC 1.2.7.-) | Acetyl-CoA + Carbon dioxide + Reduced ferredoxin <-> Coenzyme A + Oxidized ferredoxin + proton + Pyruvate | cytosol | 1.2.7.1 | BN6539_RS12740 or BN6539_RS12730 or BN6539_RS12745 | -
ACHBS: 2-aceto-2-hydroxybutanoate synthase | 2-Oxobutanoate + proton + Pyruvate -> (S)-2-Aceto-2-hydroxybutanoate + Carbon dioxide | cytosol | 2.2.1.6 | (ilvB or BN6539_RS07390) or ilvN | -
LDH_D: D-Lactate Dehydrogenase | D-lactate + Nicotinamide adenine dinucleotide <-> proton + Nicotinamide adenine dinucleotide - reduced + Pyruvate | cytosol | 1.1.1.28 | BN6539_RS20485 | -
PDH: pyruvate dehydrogenase | Coenzyme A + Nicotinamide adenine dinucleotide + Pyruvate -> Acetyl-CoA + Carbon dioxide + Nicotinamide adenine dinucleotide - reduced | cytosol | 1.2.1, 1.2.1.51, 1.2.4.1 | lpdA | -
PFL: pyruvate formate lyase | Coenzyme A + Pyruvate -> Acetyl-CoA + Formate | cytosol | 2.3.1.54 | BN6539_RS15495 or BN6539_RS02880 or BN6539_RS06505 or BN6539_RS06290 or BN6539_RS03355 or BN6539_RS07725 or pflB or BN6539_RS06395 or BN6539_RS02895 or hpdB or BN6539_RS06455 or BN6539_RS11205 or BN6539_RS06440 or BN6539_RS06390 or BN6539_RS03545 | -
ACKr: acetate kinase | Acetate + ATP <-> Acetyl phosphate + ADP | cytosol | 2.7.2.1 | BN6539_RS19380 | -
ALCD19: alcohol dehydrogenase (glycerol) | D-Glyceraldehyde + proton + Nicotinamide adenine dinucleotide - reduced <-> Glycerol + Nicotinamide adenine dinucleotide | cytosol | 1.1.1.1 | BN6539_RS17010 or BN6539_RS07395 or BN6539_RS15160 | -
ALCD4: alcohol dehydrogenase (butanol) | butanol + Nicotinamide adenine dinucleotide <-> Butanal + proton + Nicotinamide adenine dinucleotide - reduced | cytosol | 1.1.1.- | BN6539_RS20375 | -
ALCDPPAL: alcohol dehydrogenase Propanal | proton + Nicotinamide adenine dinucleotide - reduced + Propanal <-> Nicotinamide adenine dinucleotide + 1-Propanol | cytosol | - | BN6539_RS15160 or BN6539_RS07395 or BN6539_RS17010 | -
LDH_D2: D-lactate dehydrogenase | D-lactate + Ubiquinone-8 -> Pyruvate + Ubiquinol-8 | cytosol | 1.1.2.4 | BN6539_RS20485 | -
LGTHL: Lactoylglutathione Lyase | Reduced glutathione + methylglyoxal -> (R)-S-lactoylglutathionate(1-) | cytosol | 4.4.1.5 | BN6539_RS05445 | -
L_LACD: L-Lactate dehydrogenase, irreversible | 2 Ferricytochrome c + L-lactate -> 2 Ferrocytochrome C + 2 proton + Pyruvate | cytosol | - | BN6539_RS15880 | -
L_LACD2: L-Lactate dehydrogenase (ubiquinone) | L-lactate + Ubiquinone-8 -> Pyruvate + Ubiquinol-8 | cytosol | 1.1.2.3 | (BN6539_RS12110 or BN6539_RS11175) or BN6539_RS15880 | -
L_LACD3: L-Lactate dehydrogenase (menaquinone) | L-lactate + Menaquinone 8 -> Menaquinol 8 + Pyruvate | cytosol | 1.1.2.3 | (BN6539_RS11175 or BN6539_RS12110) or BN6539_RS15880 | -
ME2: Malic Enzyme (NADP) | L-malate + Nicotinamide adenine dinucleotide phosphate -> Carbon dioxide + Nicotinamide adenine dinucleotide phosphate - reduced + Pyruvate | cytosol | 1.1.1.40 | BN6539_RS10265 | -

Genes: BN6539_RS08510, BN6539_RS10505, BN6539_RS12370, BN6539_RS07395, BN6539_RS17010, BN6539_RS15160, BN6539_RS08455, accD, ilvB, BN6539_RS07390, ilvN, BN6539_RS19380, BN6539_RS20375, BN6539_RS20485, BN6539_RS05445, BN6539_RS15880, BN6539_RS12110, BN6539_RS11175, BN6539_RS10265, lpdA, BN6539_RS15495, BN6539_RS02880, BN6539_RS06505, BN6539_RS06290, BN6539_RS03355, BN6539_RS07725, pflB, BN6539_RS06395, BN6539_RS02895, hpdB, BN6539_RS06455, BN6539_RS11205, BN6539_RS06440, BN6539_RS06390, BN6539_RS03545, BN6539_RS12740, BN6539_RS12730, BN6539_RS12745